# Carbon fixation in photosynthetic organisms - Candidatus Protofrankia datiscae
KEGG pathway fsy00710
Organism: Candidatus Protofrankia datiscae (Prokaryotes > Bacteria > Actinomycetota > Protofrankia)
Genes are placed on KEGG's reference pathway by orthology. The organism may not use every step.
Class: Metabolism > Energy metabolism

## Reductive pentose phosphate cycle (Calvin cycle) (module M00165, partly present)
(1) CO2 + D-Ribulose 1,5-bisphosphate => 3-Phospho-D-glycerate. Reaction R00024. No gene is listed for this step.
(2) 3-Phospho-D-glycerate => 3-Phospho-D-glyceroyl phosphate. ATP + 3-Phospho-D-glycerate <=> ADP + 3-Phospho-D-glyceroyl phosphate (R01512, EC 2.7.2.3). Catalysed by phosphoglycerate kinase: FsymDg_1698.
(3) 3-Phospho-D-glyceroyl phosphate => D-Glyceraldehyde 3-phosphate. D-Glyceraldehyde 3-phosphate + Orthophosphate + NAD+ <=> 3-Phospho-D-glyceroyl phosphate + NADH + H+ (R01061, EC 1.2.1.12). Catalysed by glyceraldehyde 3-phosphate dehydrogenase (phosphorylating): FsymDg_1697.
(4) D-Glyceraldehyde 3-phosphate <=> Glycerone phosphate (R01015, EC 5.3.1.1). Catalysed by triosephosphate isomerase (TIM): FsymDg_1699.
(5) D-Glyceraldehyde 3-phosphate + Glycerone phosphate => D-Fructose 1,6-bisphosphate. D-Fructose 1,6-bisphosphate <=> Glycerone phosphate + D-Glyceraldehyde 3-phosphate (R01068, EC 4.1.2.13). Catalysed by fructose-bisphosphate aldolase, class II: FsymDg_0609.
(6) D-Fructose 1,6-bisphosphate => D-Fructose 6-phosphate. D-Fructose 1,6-bisphosphate + H2O <=> D-Fructose 6-phosphate + Orthophosphate (R00762, EC 3.1.3.11). Catalysed by fructose-1,6-bisphosphatase II: FsymDg_0803.
(7) D-Fructose 6-phosphate + D-Glyceraldehyde 3-phosphate <=> D-Erythrose 4-phosphate + D-Xylulose 5-phosphate (R01067, EC 2.2.1.1). Catalysed by transketolase: FsymDg_1639, FsymDg_2441.
(8) D-Erythrose 4-phosphate + Glycerone phosphate => Sedoheptulose 1,7-bisphosphate. Sedoheptulose 1,7-bisphosphate <=> Glycerone phosphate + D-Erythrose 4-phosphate (R01829, EC 4.1.2.13). Catalysed by fructose-bisphosphate aldolase, class II: FsymDg_0609.
(9) From the product of step 7: D-Erythrose 4-phosphate + D-Fructose 6-phosphate => Sedoheptulose 7-phosphate + D-Glyceraldehyde 3-phosphate. Sedoheptulose 7-phosphate + D-Glyceraldehyde 3-phosphate <=> D-Erythrose 4-phosphate + D-Fructose 6-phosphate (R08575, EC 2.2.1.2). Catalysed by transaldolase: FsymDg_1707.
(10) From the product of step 8: Sedoheptulose 1,7-bisphosphate => Sedoheptulose 7-phosphate. Reaction R01845. No gene is listed for this step.
(11) Sedoheptulose 7-phosphate + D-Glyceraldehyde 3-phosphate <=> D-Ribose 5-phosphate + D-Xylulose 5-phosphate (R01641, EC 2.2.1.1). Catalysed by transketolase: FsymDg_1639, FsymDg_2441.
(12) D-Ribose 5-phosphate <=> D-Ribulose 5-phosphate (R01056, EC 5.3.1.6). Catalysed by ribose 5-phosphate isomerase B: FsymDg_1500, FsymDg_1902.
(13) From the product of step 11: D-Xylulose 5-phosphate => D-Ribulose 5-phosphate. D-Ribulose 5-phosphate <=> D-Xylulose 5-phosphate (R01529, EC 5.1.3.1). Catalysed by ribulose-phosphate 3-epimerase: FsymDg_3301.
(14) D-Ribulose 5-phosphate => D-Ribulose 1,5-bisphosphate. Reaction R01523. No gene is listed for this step.

## Further reactions
* Oxaloacetate => (S)-Malate. (S)-Malate + NAD+ <=> Oxaloacetate + NADH + H+ (R00342, EC 1.1.1.37). Catalysed by malate dehydrogenase: FsymDg_3885.
* Pyruvate => Phosphoenolpyruvate. ATP + Pyruvate + Orthophosphate <=> AMP + Phosphoenolpyruvate + Diphosphate (R00206, EC 2.7.9.1). Catalysed by pyruvate, orthophosphate dikinase: FsymDg_0020, FsymDg_1637.
